L-methionine biosynthesis via salvage pathway in Mycolicibacterium thermoresistibile ATCC 19527

Class: Amino-acid biosynthesis. Proteins placed by automatic annotation (unreviewed entries).

Sub-pathway: S-methyl-5-thio-alpha-D-ribose 1-phosphate from S-methyl-5'-thioadenosine (phosphorylase route)
Step 1 of 1: S-methyl-5'-thioadenosine phosphorylase (EC 2.4.2.28). Genes: mtnP (KEK_15153, G7CHD8)
  S-methyl-5'-thioadenosine + phosphate = 5-(methylsulfanyl)-alpha-D-ribose 1-phosphate + adenine [RHEA:11852]
